Organism: Marchantia polymorpha
Source: MapMan bin assignment (PLAZA 5.0)

Genes assigned to this bin (1):
- Mapoly0059s0009

MapMan bin: Cell cycle organisation > cell cycle control > cyclin-dependent regulation > cyclin activities > cyclin (CYCJ)
Identifier: 13.1.1.1.6
Parent bin: Cell cycle organisation > cell cycle control > cyclin-dependent regulation > cyclin activities
